1-deoxy-D-xylulose 5-phosphate biosynthesis in Vibrio caribbeanicus ATCC BAA-2122

Class: Metabolic intermediate biosynthesis. Proteins placed by automatic annotation (unreviewed entries).

Sub-pathway: 1-deoxy-D-xylulose 5-phosphate from D-glyceraldehyde 3-phosphate and pyruvate
Step 1 of 1: 1-deoxy-D-xylulose-5-phosphate synthase (EC 2.2.1.7). Genes: dxs (VIBC2010_13036, E3BPR8)
  D-glyceraldehyde 3-phosphate + pyruvate + H(+) = 1-deoxy-D-xylulose 5-phosphate + CO2 [RHEA:12605]
